Sulfur metabolism in unclassified Prevotella (metagenomic species pangenome msp_1824)
Subsystem of Gut microbiome atlas model msp_1824, a genome-scale metabolic model of unclassified Prevotella (metagenomic species pangenome msp_1824). It holds 3 reactions.
The model file names no subsystems; reactions are grouped by the subsystem or pathway that their identifiers have in BiGG, VMH, KEGG or MetaCyc, so a group may be only a fragment of its pathway.

- H2O + 3-phosphoadenylylsulfate => Phosphate + H+ + APS in the cytosol. 3'-Phospho-5'-adenylyl sulfate 3'(2')-phosphohydrolase (EC 3.1.3.7), no gene assigned.
- 3-phosphoadenylylsulfate + trdrd => Adenosine 3-5-bisphosphate + Sulfite + trdox in the cytosol. adenosine 3',5'-bisphosphate,sulfite:oxidized-thioredoxin oxidoreductase (EC 1.8.4.8), no gene assigned.
- H2O + O2 + Sulfite => H2O2 + Sulfate + H+ in the cytosol. Sulfite:oxygen oxidoreductase (EC 1.8.3.1), no gene assigned.